# Inositol phosphate metabolism - Brevundimonas diminuta
KEGG pathway bdm00562
Organism: Brevundimonas diminuta (Prokaryotes > Bacteria > Alphaproteobacteria > Brevundimonas)
The steps and any description are KEGG's general ones. This genome's genes are matched to them by orthology.
Class: Metabolism > Carbohydrate metabolism

Reactions:
- 1D-myo-Inositol 3-phosphate => myo-Inositol. 1D-myo-Inositol 3-phosphate + H2O <=> myo-Inositol + Orthophosphate (R01187, EC 3.1.3.25). Catalysed by myo-inositol-1(or 4)-monophosphatase: EQG53_15840, EQG53_16265.
- Inositol 1-phosphate => myo-Inositol. Inositol 1-phosphate + H2O <=> myo-Inositol + Orthophosphate (R01185, EC 3.1.3.25). Catalysed by myo-inositol-1(or 4)-monophosphatase: EQG53_15840, EQG53_16265.
- 3-Oxopropanoate => Acetyl-CoA. 3-Oxopropanoate + CoA + NAD+ <=> Acetyl-CoA + CO2 + NADH + H+ (R00705, EC 1.2.1.18, 1.2.1.27). Catalysed by malonate-semialdehyde dehydrogenase (acetylating) / methylmalonate-semialdehyde dehydrogenase: EQG53_15400.
- 3-Oxopropanoate => Acetyl-CoA. 3-Oxopropanoate + CoA + NADP+ <=> Acetyl-CoA + CO2 + NADPH + H+ (R00706, EC 1.2.1.18). Catalysed by malonate-semialdehyde dehydrogenase (acetylating) / methylmalonate-semialdehyde dehydrogenase: EQG53_15400.
- Glycerone phosphate => D-Glyceraldehyde 3-phosphate. D-Glyceraldehyde 3-phosphate <=> Glycerone phosphate (R01015, EC 5.3.1.1). Catalysed by triosephosphate isomerase (TIM): EQG53_10480.
- myo-Inositol 4-phosphate => myo-Inositol. myo-Inositol 4-phosphate + H2O <=> myo-Inositol + Orthophosphate (R01186, EC 3.1.3.25). Catalysed by myo-inositol-1(or 4)-monophosphatase: EQG53_15840, EQG53_16265.
- Phytic acid => D-myo-Inositol 1,2,4,5,6-pentakisphosphate. Phytic acid + H2O <=> D-myo-Inositol 1,2,4,5,6-pentakisphosphate + Orthophosphate (R03371, EC 3.1.3.8). Catalysed by 3-phytase: EQG53_02125.
